Organism: Lotus japonicus
Source: MapMan bin assignment (PLAZA 5.0)

DsDNA helicase (1):
Lj5g0001846

MapMan bin: DNA damage response > interstrand crosslink (ICL) repair
Identifier: 14.8
Parent bin: DNA damage response
Child terms with annotated genes: DNA damage response > interstrand crosslink (ICL) repair > dsDNA helicase (FANCJ) (1)
